MapMan bin: RNA biosynthesis > RNA polymerase I-dependent transcription > basal transcription factor (TFIa/RRN3)
Species: Oryza sativa ssp. japonica
Database: MapMan bin assignment (PLAZA 5.0)
Identifier: 15.2.1
Parent bin: RNA biosynthesis > RNA polymerase I-dependent transcription

Genes assigned to this bin (1):
- LOC4341897 (uncharacterized LOC4341897)
